A KEGG organism pathway
Organism: Rubripirellula lacrimiformis (Prokaryotes > Bacteria > Planctomycetota > Rubripirellula)
The steps and any description are KEGG's general ones. This genome's genes are matched to them by orthology.
Only part of this genome's gene assignments is listed here.

Reactions
3-Hydroxyanthranilate => Cinnavalininate. 2 3-Hydroxyanthranilate + 4 Oxygen <=> Cinnavalininate + 2 Superoxide + 2 Hydrogen peroxide + 2 H+ (R02670, EC 1.11.1.21, 1.11.1.6). Catalysed by catalase: katE (K227x_04190); catalase-peroxidase: katG (K227x_20930).
Indole-3-acetaldehyde => Indole-3-acetate. Indole-3-acetaldehyde + NAD+ + H2O <=> Indole-3-acetate + NADH + H+ (R02678, EC 1.2.1.3). Catalysed by aldehyde dehydrogenase (NAD+): betB (K227x_16610), aldA (K227x_55870).
2-Oxoadipate => Glutaryl-CoA. 2-Oxoadipate + CoA + NAD+ <=> Glutaryl-CoA + CO2 + NADH + H+ (R01933, EC 1.2.1.-). Catalysed by dihydrolipoyl dehydrogenase: lpdA (K227x_00590), lpdG (K227x_33130); 2-oxoglutarate dehydrogenase E2 component (dihydrolipoamide succinyltransferase): sucB (K227x_43340).
Crotonoyl-CoA => (S)-3-Hydroxybutanoyl-CoA. (S)-3-Hydroxybutanoyl-CoA <=> Crotonoyl-CoA + H2O (R03026, EC 4.2.1.17). Catalysed by 3-hydroxyacyl-CoA dehydrogenase / enoyl-CoA hydratase / 3-hydroxybutyryl-CoA epimerase: fadJ (K227x_20200).
(S)-3-Hydroxybutanoyl-CoA => Acetoacetyl-CoA. (S)-3-Hydroxybutanoyl-CoA + NAD+ <=> Acetoacetyl-CoA + NADH + H+ (R01975, EC 1.1.1.35). Catalysed by 3-hydroxyacyl-CoA dehydrogenase / enoyl-CoA hydratase / 3-hydroxybutyryl-CoA epimerase: fadJ.
Acetoacetyl-CoA => Acetyl-CoA. 2 Acetyl-CoA <=> CoA + Acetoacetyl-CoA (R00238, EC 2.3.1.16, 2.3.1.9). Catalysed by acetyl-CoA C-acetyltransferase: phbA (K227x_20190).
5-Hydroxyindoleacetaldehyde => 5-Hydroxyindoleacetate. 5-Hydroxyindoleacetaldehyde + NAD+ + H2O <=> 5-Hydroxyindoleacetate + H+ + NADH (R04903, EC 1.2.1.3). Catalysed by aldehyde dehydrogenase (NAD+): betB, aldA.

The pathway described above: Tryptophan metabolism - Rubripirellula lacrimiformis
KEGG pathway rlc00380
Class: Metabolism > Amino acid metabolism
